Ether lipid biosynthesis in Panthera leo

Class: Glycerolipid metabolism. Proteins placed by automatic annotation (unreviewed entries).

Member: alkylglycerone-phosphate synthase (EC 2.5.1.26). Genes: ENSPLOG00000022055.1 (A0A8C8YF95)
  a long chain fatty alcohol + a 1-acylglycerone 3-phosphate = a 1-O-alkylglycerone 3-phosphate + a long-chain fatty acid + H(+) [RHEA:36171]
Member: alkylglycerone-phosphate synthase (EC 2.5.1.26). Genes: ENSPLOG00000022055.1 (A0A8C8Y6H3)
  a long chain fatty alcohol + a 1-acylglycerone 3-phosphate = a 1-O-alkylglycerone 3-phosphate + a long-chain fatty acid + H(+) [RHEA:36171]
  1-hexadecanoylglycerone 3-phosphate + hexadecan-1-ol = 1-O-hexadecylglycerone 3-phosphate + hexadecanoate + H(+) [RHEA:40659]
  1-hexadecanoylglycerone 3-phosphate + a long-chain fatty acid = a 1-acylglycerone 3-phosphate + hexadecanoate [RHEA:40727]
